Organism: Rattus norvegicus (translated from human by orthology)
Evidence: text mining, prediction, high-throughput screens or automatic expansion of pathway diagrams; not curated as such by hand

Text-mined or predicted regulation:
1. Hck (Tyrosine-protein kinase HCK) acts on [this gene product] [NetworKIN; PMID 17570479]
2. Transcription factors without a cited paper, each regulates transcription of [this gene product]: Egr1, Ets1, Foxa1, Gata3, Prdm14, Tfap2c [PAZAR, DoRothEA confidence D]; Fos [JASPAR, PAZAR, DoRothEA confidence C]; Tal1 [ENCODE-proximal]; Znf740 [ReMap, DoRothEA confidence D]

Target: Fkbp8
Identifier: Q3B7U9
Protein name: Peptidyl-prolyl cis-trans isomerase FKBP8